Riboflavin, FMN and FAD biosynthesis in Chlamydomonas reinhardtii

Organism: Chlamydomonas reinhardtii. PlantSEED functional roles with their genes and reactions; genes were assigned by protein similarity to curated Arabidopsis enzymes.

GTP cyclohydrolase II (EC 3.5.4.25)
  genes: Cre14.g620350.t1.2
  3 H2O + GTP => PPi + Formate + 2 H+ + 2,5-Diamino-6-(5'-phosphoribosylamino)-4-pyrimidineone
Diaminohydroxyphosphoribosylaminopyrimidine deaminase (EC 3.5.4.26)
  genes: Cre12.g555951.t1.1, Cre17.g728950.t1.1
  H2O + H+ + 2,5-Diamino-6-(5'-phosphoribosylamino)-4-pyrimidineone => NH3 + 5-Amino-6--5-phosphoribosylaminouracil
5-amino-6-(5-phosphoribosylamino)uracil reductase (EC 1.1.1.193)
  genes: Cre12.g555951.t1.1, Cre17.g728950.t1.1
  NADP + 5-Amino-6--5-phosphoribitylaminouracil <=> NADPH + H+ + 5-Amino-6--5-phosphoribosylaminouracil
6,7-dimethyl-8-ribityllumazine synthase (EC 2.5.1.78)
  genes: Cre02.g088850.t1.2
  4--1-D-Ribitylamino-5-aminouracil + 3-4-dihydroxy-2-butanone4-phosphate => 2 H2O + Phosphate + 6-7-Dimethyl-8--1-D-ribityllumazine
Riboflavin synthase eubacterial/eukaryotic (EC 2.5.1.9)
  genes: Cre07.g347850.t1.1, Cre06.g296600.t1.2
  2 6-7-Dimethyl-8--1-D-ribityllumazine => Riboflavin + 4--1-D-Ribitylamino-5-aminouracil
Riboflavin kinase (EC 2.7.1.26)
  genes: Cre01.g025250.t1.1, Cre06.g311600.t1.2
  ATP + Riboflavin <=> ADP + FMN + H+
FMN adenylyltransferase (EC 2.7.7.2)
  genes: Cre13.g607600.t1.1
  ATP + FMN + H+ <=> PPi + FAD
FMN adenylyltransferase, type 2 eukaryotic (EC 2.7.7.2)
  genes: Cre13.g592500.t1.1
  ATP + FMN + H+ <=> PPi + FAD
FAD pyrophosphatase (EC 3.6.1.18)
  genes: Cre06.g285200.t1.1
  H2O + FAD => AMP + FMN + 2 H+
FMN hydrolase, high substrate specificity (EC 3.1.3.-)
  genes: Cre13.g563200.t1.1
  H2O + FMN => Phosphate + Riboflavin
3,4-dihydroxy-2-butanone 4-phosphate synthase (EC 4.1.99.12)
  genes: Cre14.g620350.t1.2
  D-Ribulose5-phosphate => Formate + H+ + 3-4-dihydroxy-2-butanone4-phosphate

Class: Cofactors

MetaCyc pathways covered: flavin biosynthesis I (bacteria and plants)